Organism: Citrobacter rodentium ICC168. Proteins placed by automatic annotation (unreviewed entries).

Sub-pathway: D-glycerate from galactarate
Step 1 of 3: galactarate dehydratase (EC 4.2.1.42). Genes: garD (ROD_47521, D2TQ91)
  galactarate = 5-dehydro-4-deoxy-D-glucarate + H2O [RHEA:16005]
Step 2 of 3: 2-dehydro-3-deoxyglucarate aldolase (EC 4.1.2.20). Genes: garL (ROD_47531, D2TQ92)
  5-dehydro-4-deoxy-D-glucarate = 2-hydroxy-3-oxopropanoate + pyruvate [RHEA:27726]
  2-dehydro-3-deoxy-D-glucarate = 2-hydroxy-3-oxopropanoate + pyruvate [RHEA:10268]
  D-glyceraldehyde + pyruvate = 2-dehydro-3-deoxy-L-galactonate [RHEA:80055]
Step 3 of 3: 2-hydroxy-3-oxopropionate reductase (EC 1.1.1.60). Genes: garR (ROD_47541, D2TQ93)
  (R)-glycerate + NAD(+) = 2-hydroxy-3-oxopropanoate + NADH + H(+) [RHEA:18845]
  (R)-glycerate + NADP(+) = 2-hydroxy-3-oxopropanoate + NADPH + H(+) [RHEA:18841]

Pathway: galactarate degradation (carbohydrate acid metabolism) in Citrobacter rodentium ICC168.
